Organism: Hypericibacter terrae. Proteins placed by automatic annotation (unreviewed entries).

Sub-pathway: glycine from L-serine
Step 1 of 1: glycine hydroxymethyltransferase (EC 2.1.2.1). Genes: glyA2 (FRZ44_20580, A0A5J6MH26)
  (6R)-5,10-methylene-5,6,7,8-tetrahydrofolate + glycine + H2O = (6S)-5,6,7,8-tetrahydrofolate + L-serine [RHEA:15481]

Pathway: glycine biosynthesis (amino-acid biosynthesis) in Hypericibacter terrae.
